Organism: Arabidopsis thaliana
Source: MapMan bin assignment (MapMan store resource 532)

Genes assigned to this bin (1):
- AT5G20080 (FAD/NAD(P)-binding oxidoreductase)

MapMan bin: Enzyme classification > EC_1 oxidoreductases > EC_1.6 oxidoreductase acting on NADH or NADPH
Identifier: 50.1.6
Parent bin: Enzyme classification > EC_1 oxidoreductases
